Organism: Alteromonas pelagimontana. Proteins placed by automatic annotation (unreviewed entries).

Sub-pathway: UDP-alpha-D-glucuronate from UDP-alpha-D-glucose
Step 1 of 1: UDP-glucose 6-dehydrogenase (EC 1.1.1.22). Genes: CA267_013790 (A0A6M4MF95)
  UDP-alpha-D-glucose + 2 NAD(+) + H2O = UDP-alpha-D-glucuronate + 2 NADH + 3 H(+) [RHEA:23596]

Pathway: UDP-alpha-D-glucuronate biosynthesis (nucleotide-sugar biosynthesis) in Alteromonas pelagimontana.
